Organism: Kitasatospora aureofaciens. Proteins placed by automatic annotation (unreviewed entries).

Sub-pathway: D-xylulose 5-phosphate from L-arabinose (bacterial route)
Step 1 of 3: L-arabinose isomerase (EC 5.3.1.4). Genes: araA (HS99_0002935, A0A1E7NG04)
  beta-L-arabinopyranose = L-ribulose [RHEA:14821]
Step 2 of 3: ribulokinase (EC 2.7.1.16). Genes: araB (HS99_0002925, A0A1E7NG01)
  L-ribulose + ATP = L-ribulose 5-phosphate + ADP + H(+) [RHEA:22072]
  D-ribulose + ATP = D-ribulose 5-phosphate + ADP + H(+) [RHEA:17601]

Pathway: L-arabinose degradation via L-ribulose (carbohydrate degradation) in Kitasatospora aureofaciens.
